Organism: Saccharum spontaneum
Source: MapMan bin assignment (PLAZA 5.0)

Genes assigned to this bin (20):
Sspon.01G0022200-1A, Sspon.01G0044570-1B, Sspon.01G0044570-2C, Sspon.01G0044570-3D, Sspon.02G0006570-1A, Sspon.02G0006570-2C, Sspon.02G0006570-3D, Sspon.02G0023660-1A, Sspon.02G0023660-1T, Sspon.02G0023660-2B, Sspon.02G0023660-3C, Sspon.02G0023660-4D, Sspon.03G0003730-1A, Sspon.03G0003730-2B, Sspon.03G0003730-3C, Sspon.03G0003740-1A, Sspon.03G0003760-4D, Sspon.05G0009360-1A, Sspon.05G0009360-2B, Sspon.05G0009360-3C

MapMan bin: Lipid metabolism > lipid trafficking > fatty acid export protein (FAX)
Identifier: 5.8.3
Parent bin: Lipid metabolism > lipid trafficking
